Organism: Chroicocephalus maculipennis. Proteins placed by automatic annotation (unreviewed entries).

Other members. Genes: Papss2 (CHRMAC_R02438, A0A7K5NM68)

Pathway: sulfate assimilation (sulfur metabolism) in Chroicocephalus maculipennis.
